Glycerophospholipid metabolism in Acetomicrobium mobile DSM 13181

Class: Membrane lipid metabolism. Proteins placed by automatic annotation (unreviewed entries).

Member: glycerol-3-phosphate dehydrogenase [NAD(P)(+)] (EC 1.1.1.94); glycerol-3-phosphate dehydrogenase (NAD(+)) (EC 1.1.1.8). Genes: gpsA (Anamo_0064, I4BTY0)
  sn-glycerol 3-phosphate + NAD(+) = dihydroxyacetone phosphate + NADH + H(+) [RHEA:11092]
  sn-glycerol 3-phosphate + NADP(+) = dihydroxyacetone phosphate + NADPH + H(+) [RHEA:11096]
